Organism: Gossypium hirsutum
Source: MapMan bin assignment (PLAZA 5.0)

Male germ division (15):
Gohir.A08G138000, Gohir.D10G012400, Gohir.D03G106200, Gohir.D01G166100, Gohir.A05G088600, Gohir.A03G209700, Gohir.A01G227400, Gohir.A01G175000, Gohir.D02G231400, Gohir.D05G089600, Gohir.A10G012660, Gohir.D02G089800, Gohir.D01G217200, Gohir.D08G159250, Gohir.A02G081800

Gamete fusion (11):
Gohir.D05G146600 Gohir.A11G069600 Gohir.A05G270700 Gohir.A05G144200 Gohir.A11G021400 Gohir.A02G050600 Gohir.D11G021100 Gohir.D10G105500 Gohir.D05G272700 Gohir.A10G082928 Gohir.D11G073600

Central fertilization (2):
Gohir.D08G247950, Gohir.A08G227600

Embryogenesis (15):
Gohir.A05G077200, Gohir.D09G128700, Gohir.D07G117800, Gohir.A10G140200, Gohir.A12G143700, Gohir.A08G007300, Gohir.A07G114100, Gohir.D12G148400, Gohir.D10G126600, Gohir.D09G216100, Gohir.A02G020800, Gohir.D05G080000, Gohir.A09G132400, Gohir.D08G017400, Gohir.D02G024800

MapMan bin: Cell cycle organisation > germline development
Identifier: 13.7
Parent bin: Cell cycle organisation
Child terms with annotated genes: Cell cycle organisation > germline development > male germ cell division (15); Cell cycle organisation > germline development > gamete fusion (11); Cell cycle organisation > germline development > central cell fertilization (2); Cell cycle organisation > germline development > embryogenesis (15)
